Pathway: D-Amino acid metabolism - Marinithermus hydrothermalis
KEGG pathway mhd00470
Organism: Marinithermus hydrothermalis (Prokaryotes > Bacteria > Deinococcota > Marinithermus)
Genes are placed on KEGG's reference pathway by orthology. The organism may not use every step.
Class: Metabolism > Metabolism of other amino acids

Reactions:
- L-Alanine <=> D-Alanine (R00401, EC 5.1.1.1). Catalysed by alanine racemase: Marky_1769.
- D-Alanine => D-Alanyl-D-alanine. ATP + 2 D-Alanine <=> ADP + Orthophosphate + D-Alanyl-D-alanine (R01150, EC 6.3.2.4). Catalysed by D-alanine-D-alanine ligase: Marky_0398.
- D-Glutamine => D-Glutamate. D-Glutamine + H2O <=> D-Glutamate + Ammonia (R01579, EC 3.5.1.2). Catalysed by phosphoribosylformylglycinamidine synthase subunit PurQ / glutaminase: Marky_0564.
- D-Glutamate => UDP-N-acetylmuramoyl-L-alanyl-D-glutamate. ATP + UDP-N-acetylmuramoyl-L-alanine + D-Glutamate <=> ADP + Orthophosphate + UDP-N-acetylmuramoyl-L-alanyl-D-glutamate (R02783, EC 6.3.2.9). Catalysed by UDP-N-acetylmuramoylalanine--D-glutamate ligase: Marky_1447.
- N-Acetyl-D-glutamate <=> N-Acetyl-L-glutamate (R13097, EC 5.1.1.25). Catalysed by L-Ala-D/L-Glu epimerase / N-acetyl-D-glutamate racemase: Marky_2170.
- L-Glutamate <=> D-Glutamate (R00260, EC 5.1.1.3). Catalysed by glutamate racemase: Marky_0382.
